Organism: Manihot esculenta
Source: MapMan bin assignment (MapMan store resource 540)

Genes assigned to this bin (2):
- LOC110619211 (protein RDM16)
- LOC110624733 (protein RDM16)

MapMan bin: RNA processing > pre-RNA splicing > U2-type-intron-specific major spliceosome > U4/U6 U5 small nuclear ribonucleoprotein particle (snRNP) > protein factor (PRPF3)
Identifier: 16.1.1.5.3
Parent bin: RNA processing > pre-RNA splicing > U2-type-intron-specific major spliceosome > U4/U6 U5 small nuclear ribonucleoprotein particle (snRNP)
